Organism: Cryobacterium serini. Proteins placed by automatic annotation (unreviewed entries).

Member: purine-nucleoside phosphorylase (EC 2.4.2.1). Genes: E3T51_14055 (A0A4R9BKU4)
  a purine 2'-deoxy-D-ribonucleoside + phosphate = a purine nucleobase + 2-deoxy-alpha-D-ribose 1-phosphate [RHEA:36431]

Pathway: purine nucleoside salvage (purine metabolism) in Cryobacterium serini.
